UDP-N-acetyl-alpha-D-glucosamine biosynthesis in Dichanthelium oligosanthes

Class: Nucleotide-sugar biosynthesis. Proteins placed by automatic annotation (unreviewed entries).

Sub-pathway: N-acetyl-alpha-D-glucosamine 1-phosphate from alpha-D-glucosamine 6-phosphate (route I)
Step 1 of 2: glucosamine-phosphate N-acetyltransferase (EC 2.3.1.4). Genes: BAE44_0026457 (A0A1E5UI12), BAE44_0006042 (A0A1E5W6D8)
  D-glucosamine 6-phosphate + acetyl-CoA = N-acetyl-D-glucosamine 6-phosphate + CoA + H(+) [RHEA:10292]
Step 2 of 2: phosphoacetylglucosamine mutase (EC 5.4.2.3). Genes: BAE44_0022945 (A0A1E5UT47)
  N-acetyl-alpha-D-glucosamine 1-phosphate = N-acetyl-D-glucosamine 6-phosphate [RHEA:23804]

Not placed at a step:
Other members. Genes: BAE44_0003089 (A0A1E5WER1)
